A KEGG organism pathway
Organism: Occallatibacter riparius (Prokaryotes > Bacteria > Acidobacteriota > Occallatibacter)
Genes are placed on KEGG's reference pathway by orthology. The organism may not use every step.
Only part of this genome's gene assignments is listed here.

[Reactions]
  Phenylpyruvate => 2-Hydroxyphenylacetate. Phenylpyruvate + Oxygen <=> 2-Hydroxyphenylacetate + CO2 (R01372, EC 1.13.11.27). Catalysed by 4-hydroxyphenylpyruvate dioxygenase: hppD (MOP44_00700).
  L-Phenylalanine => 2-Phenylacetamide. L-Phenylalanine + Oxygen <=> 2-Phenylacetamide + CO2 (R00698, EC 1.11.1.21). Catalysed by catalase-peroxidase: katG (MOP44_01080).
  L-Phenylalanine => L-Tyrosine. Tetrahydrobiopterin + L-Phenylalanine + Oxygen <=> Dihydrobiopterin + L-Tyrosine + H2O (R01795, EC 1.14.16.1). Catalysed by phenylalanine-4-hydroxylase: MOP44_00695.

Name of this pathway: Phenylalanine metabolism - Occallatibacter riparius
KEGG pathway orp00360
Class: Metabolism > Amino acid metabolism
